Organism: Spirodela polyrhiza
Source: SpirodelaCyc enzyme list, placed on PMN pathways by enzyme name (computationally predicted pathway/genome database)

Reaction steps:
1. geranylgeranyl diphosphate => (-)-ent-copalyl diphosphate (EC 5.5.1.13)
   enzyme: ent-copalyl diphosphate synthase, encoded by SPIPO2G0068800, SPIPO2G0068100, SPIPO2G0068700
2. (-)-ent-copalyl diphosphate => diphosphate + ent-kaurene (EC 4.2.3.19)
   enzyme: ent-kaurene synthase, encoded by SPIPO5G0016300, SPIPO7G0026600
3. H+ + ent-kaurene + dioxygen + NADPH => H2O + NADP+ + ent-kaurenol (EC 1.14.13.78)
   enzyme: ent-kaur-16-ene oxidase, encoded by SPIPO21G0025500
4. ent-kaurenol + NADPH + H+ + dioxygen => ent-kaurenal + NADP+ + 2 H2O (EC 1.14.13.78)
   enzyme: ent-kaurenol 19-dehydrogenase, encoded by SPIPO21G0025500
5. ent-kaurenal + NADPH + dioxygen => ent-kaur-16-en-19-oate + NADP+ + H2O (EC 1.14.13.78)
   enzyme: ent-kaurenal 19-hydroxylase, encoded by SPIPO21G0025500
6. H+ + ent-kaur-16-en-19-oate + dioxygen + NADPH => ent-7α-hydroxykaur-16-en-19-oate + H2O + NADP+ (EC 1.14.13.79)
   enzyme: ent-kaurenoate monooxygenase, encoded by SPIPO5G0062800
7. ent-7α-hydroxykaur-16-en-19-oate + NADPH + H+ + dioxygen => gibberellin A12-aldehyde + NADP+ + 2 H2O (EC 1.14.13.79)
   no enzyme is linked to this step in the database
8. gibberellin A12-aldehyde + NADPH + dioxygen => gibberellin A12 + NADP+ + H2O (EC 1.14.13.79)
   enzyme: GA12-aldehyde monooxygenase, encoded by SPIPO5G0062800

Genes (7): SPIPO2G0068800, SPIPO2G0068100, SPIPO2G0068700, SPIPO5G0016300, SPIPO7G0026600, SPIPO21G0025500, SPIPO5G0062800

The pathway described above is: superpathway of gibberellin GA12 biosynthesis

Identifier: PWY-5053
Pathway class: Gibberellin and Gibberellin Precursor Biosynthesis
Sub-pathways: GA12 biosynthesis; ent-kaurene biosynthesis I
Linked pathways: geranylgeranyl diphosphate -> geranylgeranyl diphosphate biosynthesis
Evidence in the reference record: computational

Summary (from the reference record of this pathway):
Note: The existence of this superpathway in poplar has been computationally predicted. A preliminary review by a curator indicates that the pathway might be relevant in poplar. Most importantly, GA12, which is derived from ent-kaurene, and many of its downstream products have been detected in Populus species [PMID 10888850, 11941469, 11867101, 19228336] and the steps of GA12 biosynthesis appear to be conserved among higher plants [PMID 16236158]. In addition, there is evidence for the transcription of a putative ent-copalyl diphosphate synthase in Populus tremula [PMID 16236158]. Nevertheless, the existence of this pathway in poplar has not been experimentally verified. For more information on the pathway please refer to the corresponding PlantCyc pathway linked to this page and please refer to the component subpathways linked to this pathway.
